Regulon: OGLUM03G15860 targets
Species: Oryza glumaepatula
Database: PlantRegMap
Method: promoter scan with the factor's binding motif, no further support

Genes with the motif in their promoter (616):
OGLUM08G06890 OGLUM03G06450 OGLUM04G13250 OGLUM03G04750 OGLUM09G20310 EPlOGLuG00000003391 OGLUM07G06240 OGLUM01G25820 OGLUM01G15830 OGLUM07G25710 OGLUM08G15980 OGLUM03G30240 OGLUM09G19960 OGLUM01G08170 OGLUM07G13540 OGLUM06G11170 OGLUM02G30390 OGLUM01G32850 OGLUM01G13510 OGLUM01G32290 OGLUM04G08590 OGLUM09G12980 OGLUM06G03620 OGLUM10G10300 OGLUM10G03290
OGLUM12G13990 OGLUM05G18250 OGLUM08G02660 OGLUM07G06110 OGLUM12G13410 OGLUM09G02820 OGLUM03G34720 OGLUM09G07320 OGLUM12G21090 OGLUM05G03620 OGLUM08G07150 OGLUM11G11670 OGLUM01G48190 OGLUM04G13880 OGLUM08G03360 EPlOGLuG00000001224 OGLUM11G13560 OGLUM05G24220 OGLUM03G33630 OGLUM02G04240 OGLUM01G10420 EPlOGLuG00000003300 OGLUM02G37870 OGLUM02G07910 OGLUM05G24200
OGLUM01G03290 OGLUM04G11820 OGLUM08G13600 OGLUM09G07050 OGLUM03G18300 EPlOGLuG00000000889 OGLUM01G08470 OGLUM04G16250 OGLUM07G04330 OGLUM02G20360 OGLUM06G27960 OGLUM12G20350 OGLUM07G15860 OGLUM08G22340 OGLUM03G06320 EPlOGLuG00000000366 EPlOGLuG00000002506 OGLUM08G09240 OGLUM02G18650 EPlOGLuG00000002561 OGLUM06G22060 OGLUM01G37310 EPlOGLuG00000002396 OGLUM10G09320 OGLUM01G28910
OGLUM09G07770 OGLUM03G29080 OGLUM11G22320 OGLUM05G23410 OGLUM03G26110 OGLUM01G13530 OGLUM08G06970 OGLUM08G00180 OGLUM07G14440 OGLUM04G12120 OGLUM07G21730 OGLUM02G24810 OGLUM09G00740 OGLUM07G08980 OGLUM01G46530 OGLUM07G11180 OGLUM07G11820 EPlOGLuG00000001289 OGLUM01G07610 OGLUM09G18850 OGLUM09G15270 EPlOGLuG00000002552 OGLUM10G16610 OGLUM02G07330 OGLUM07G24690
OGLUM12G13280 OGLUM09G03250 OGLUM08G10270 OGLUM08G07470 OGLUM05G03870 OGLUM04G27640 OGLUM04G21170 OGLUM03G39520 OGLUM11G15620 OGLUM05G13580 OGLUM12G16690 OGLUM02G23560 OGLUM03G21940 OGLUM01G12020 OGLUM04G04530 OGLUM03G07910 OGLUM10G02010 OGLUM06G23900 OGLUM05G17970 OGLUM01G36920 OGLUM08G19610 OGLUM01G00470 EPlOGLuG00000001250 OGLUM07G22360 OGLUM06G24130
OGLUM05G17570 OGLUM09G19340 OGLUM04G17730 OGLUM07G06260 OGLUM08G09690 OGLUM01G24330 OGLUM11G10510 OGLUM12G12010 EPlOGLuG00000001064 OGLUM01G11520 OGLUM01G47220 EPlOGLuG00000002496 OGLUM08G23740 OGLUM01G29080 EPlOGLuG00000000031 OGLUM04G14320 EPlOGLuG00000002499 OGLUM11G00660 OGLUM04G19150 OGLUM09G17890 OGLUM01G45210 OGLUM03G18610 OGLUM04G27900 OGLUM10G11110 OGLUM01G23290
EPlOGLuG00000001067 OGLUM01G44820 OGLUM10G03660 OGLUM12G17770 OGLUM10G06130 OGLUM01G49800 OGLUM06G26180 OGLUM08G17060 OGLUM07G14950 OGLUM10G01160 OGLUM11G03140 OGLUM02G22050 OGLUM04G24990 OGLUM12G17950 OGLUM06G06220 OGLUM12G13370 OGLUM10G18140 OGLUM08G03700 EPlOGLuG00000002809 OGLUM05G25330 OGLUM07G01210 OGLUM11G03900 OGLUM09G12250 OGLUM01G08360 OGLUM02G27070
OGLUM06G03060 EPlOGLuG00000002514 OGLUM06G21580 OGLUM02G33200 OGLUM06G06990 OGLUM02G03940 OGLUM08G21720 OGLUM07G22370 OGLUM05G06190 OGLUM06G09590 OGLUM01G21300 EPlOGLuG00000002518 OGLUM02G16960 OGLUM09G08690 OGLUM05G16950 OGLUM07G24680 OGLUM05G05640 EPlOGLuG00000000144 OGLUM02G02380 OGLUM01G22000 EPlOGLuG00000001720 OGLUM03G40780 OGLUM07G23420 OGLUM04G07550 OGLUM04G26140
OGLUM01G49350 OGLUM10G08440 OGLUM01G32060 OGLUM06G28980 OGLUM06G16900 OGLUM01G24120 OGLUM05G08620 EPlOGLuG00000003241 OGLUM08G21520 OGLUM05G27090 OGLUM11G01690 OGLUM01G01010 OGLUM10G05580 OGLUM01G50060 OGLUM09G10360 OGLUM07G26110 OGLUM12G20010 OGLUM09G12240 OGLUM02G37330 OGLUM07G25890 OGLUM10G05680 OGLUM04G26230 OGLUM04G21440 OGLUM12G16290 OGLUM04G09540
OGLUM03G28540 OGLUM02G35940 OGLUM09G00400 OGLUM03G08600 OGLUM06G03600 EPlOGLuG00000000699 EPlOGLuG00000001153 OGLUM11G05800 EPlOGLuG00000000268 OGLUM11G16750 OGLUM01G31410 OGLUM05G15200 OGLUM03G02910 OGLUM03G02070 OGLUM09G15760 EPlOGLuG00000000972 OGLUM01G14090 OGLUM05G00460 OGLUM06G22400 OGLUM02G03510 OGLUM05G05560 OGLUM11G15880 OGLUM01G23130 EPlOGLuG00000002549 OGLUM03G21960
OGLUM01G07380 OGLUM12G14340 OGLUM01G21340 OGLUM02G14190 OGLUM10G12260 OGLUM10G12060 OGLUM07G26090 OGLUM08G19370 OGLUM03G23340 OGLUM02G08800 EPlOGLuG00000000444 OGLUM04G28920 OGLUM03G00930 OGLUM03G31270 EPlOGLuG00000002529 OGLUM08G18750 OGLUM08G11190 OGLUM03G33940 OGLUM02G09630 OGLUM03G20340 OGLUM12G01860 EPlOGLuG00000000812 OGLUM02G06100 OGLUM09G04940 OGLUM05G10170
OGLUM11G06380 OGLUM01G36220 OGLUM07G14040 OGLUM07G21920 OGLUM05G27330 OGLUM08G10140 OGLUM05G09880 OGLUM05G19910 OGLUM06G17500 OGLUM05G27320 OGLUM02G13830 OGLUM12G21060 OGLUM01G46890 OGLUM05G01670 OGLUM09G04190 OGLUM03G34920 OGLUM06G03120 EPlOGLuG00000000769 OGLUM03G05570 OGLUM02G01200 OGLUM05G06170 OGLUM12G06010 OGLUM02G35930 OGLUM02G07990 OGLUM02G09340
OGLUM06G18440 OGLUM10G00440 OGLUM02G39030 OGLUM05G17710 OGLUM12G17010 OGLUM01G43240 OGLUM01G42900 OGLUM01G28670 EPlOGLuG00000000856 OGLUM07G19200 OGLUM01G25200 EPlOGLuG00000002542 OGLUM01G36210 OGLUM02G35160 OGLUM04G22070 OGLUM01G22020 OGLUM07G22020 OGLUM02G21420 OGLUM04G02970 OGLUM06G25090 OGLUM02G29660 OGLUM03G22590 OGLUM10G09850 OGLUM05G02010 OGLUM02G09520
OGLUM02G04760 OGLUM06G24940 OGLUM12G20790 OGLUM05G02740 OGLUM02G04780 EPlOGLuG00000000850 OGLUM03G09880 OGLUM02G03860 EPlOGLuG00000002536 OGLUM07G17600 OGLUM09G03860 OGLUM02G31170 OGLUM09G07420 OGLUM03G09470 OGLUM09G08380 EPlOGLuG00000002702 OGLUM10G07520 OGLUM10G10270 EPlOGLuG00000000065 OGLUM12G04860 OGLUM01G12980 OGLUM02G00540 OGLUM04G14130 OGLUM12G14250 OGLUM09G18270
OGLUM03G07030 OGLUM11G12160 OGLUM03G01450 OGLUM12G12790 OGLUM02G02860 OGLUM07G15510 OGLUM11G17100 OGLUM01G36600 OGLUM04G30100 OGLUM07G00420 OGLUM01G35770 OGLUM02G10220 OGLUM08G06230 EPlOGLuG00000002544 OGLUM06G25550 OGLUM12G00110 OGLUM01G10770 OGLUM11G15070 OGLUM01G08400 OGLUM08G00610 OGLUM03G12740 OGLUM01G04460 OGLUM05G05260 OGLUM01G37690 EPlOGLuG00000003179
OGLUM11G08280 OGLUM06G26620 OGLUM01G27460 OGLUM04G27460 OGLUM02G05080 OGLUM08G08330 OGLUM02G20850 OGLUM01G00570 OGLUM02G11130 OGLUM04G28970 OGLUM05G12910 OGLUM06G00410 OGLUM12G02050 OGLUM01G04830 OGLUM06G17970 OGLUM01G42010 OGLUM09G16000 OGLUM04G12340 OGLUM03G33580 OGLUM08G19670 OGLUM06G22800 OGLUM12G19310 OGLUM10G08010 EPlOGLuG00000000852 OGLUM05G21920
OGLUM12G04840 OGLUM04G18000 OGLUM11G13850 OGLUM01G09540 OGLUM07G07130 OGLUM10G01490 OGLUM05G28880 OGLUM06G14770 OGLUM05G20330 OGLUM08G19660 OGLUM11G15680 OGLUM02G29230 OGLUM01G16770 OGLUM05G13230 OGLUM04G20400 OGLUM09G05110 OGLUM11G13940 OGLUM05G29140 OGLUM07G03060 OGLUM11G01800 OGLUM02G21070 OGLUM05G01140 EPlOGLuG00000000815 OGLUM01G13550 OGLUM10G06370
OGLUM02G26480 EPlOGLuG00000001249 OGLUM03G30290 OGLUM11G04250 OGLUM05G24430 OGLUM12G21920 OGLUM04G09650 OGLUM12G17610 OGLUM06G02980 OGLUM09G11750 OGLUM07G21320 OGLUM04G02330 OGLUM04G13230 OGLUM08G04820 OGLUM11G04890 OGLUM11G10630 EPlOGLuG00000002516 OGLUM01G02410 OGLUM07G05720 OGLUM12G10730 OGLUM05G14700 EPlOGLuG00000003310 OGLUM12G00320 OGLUM02G05440 OGLUM02G16010
OGLUM11G15530 OGLUM07G23200 OGLUM01G25930 OGLUM03G38890 OGLUM03G31970 OGLUM02G23120 OGLUM01G37380 OGLUM07G19250 OGLUM07G16810 OGLUM01G34380 OGLUM01G28790 OGLUM12G04870 EPlOGLuG00000002526 OGLUM12G01560 OGLUM03G19960 EPlOGLuG00000000803 OGLUM07G11320 OGLUM02G17980 OGLUM08G14230 OGLUM05G21520 EPlOGLuG00000000700 EPlOGLuG00000000185 OGLUM03G23280 OGLUM01G04760 OGLUM03G06820
OGLUM10G15650 OGLUM09G09340 EPlOGLuG00000003528 EPlOGLuG00000003011 OGLUM03G12750 OGLUM06G07760 EPlOGLuG00000002851 EPlOGLuG00000002521 OGLUM12G19500 EPlOGLuG00000002500 OGLUM07G18400 OGLUM03G30320 OGLUM03G27080 EPlOGLuG00000002310 OGLUM02G29010 OGLUM04G22890 OGLUM02G12800 OGLUM05G00560 OGLUM04G28960 OGLUM04G10850 OGLUM07G26680 OGLUM04G26200 OGLUM11G09440 OGLUM08G21070 OGLUM12G18890
OGLUM10G09120 OGLUM04G19230 OGLUM03G38340 OGLUM09G02230 OGLUM05G13350 OGLUM02G38010 OGLUM10G09590 EPlOGLuG00000002503 OGLUM04G03280 EPlOGLuG00000001078 OGLUM12G02490 OGLUM09G00090 OGLUM11G06090 OGLUM02G34070 OGLUM07G24580 OGLUM02G06870 OGLUM03G32720 OGLUM11G13770 EPlOGLuG00000002555 OGLUM07G06720 OGLUM11G06450 OGLUM01G24080 OGLUM08G04740 OGLUM04G30860 OGLUM07G24990
OGLUM12G16190 EPlOGLuG00000000880 OGLUM03G24930 OGLUM04G12130 OGLUM09G13120 OGLUM01G26160 OGLUM10G15400 OGLUM03G38810 OGLUM09G06070 OGLUM09G08570 OGLUM10G17770 OGLUM02G06900 OGLUM11G12930 OGLUM05G05280 OGLUM02G19410 OGLUM11G04370 OGLUM02G02940 OGLUM12G05820 OGLUM04G27770 OGLUM06G09750 OGLUM01G36830 OGLUM09G15980 OGLUM03G33840 OGLUM08G06300 EPlOGLuG00000002543
OGLUM11G00390 OGLUM08G05390 OGLUM04G10090 OGLUM04G01540 OGLUM08G14420 OGLUM09G18440 OGLUM06G19600 OGLUM10G19610 OGLUM05G06680 OGLUM01G01770 OGLUM04G21760 OGLUM04G25750 EPlOGLuG00000000195 OGLUM03G30620 OGLUM12G10160 OGLUM06G14170 OGLUM03G30190 OGLUM06G20210 OGLUM02G07980 OGLUM04G23670 OGLUM10G15240 OGLUM02G01380 OGLUM10G12950 OGLUM12G03060 OGLUM12G17400
OGLUM04G22380 OGLUM05G28470 OGLUM09G08910 OGLUM04G28750 EPlOGLuG00000002517 OGLUM02G35360 OGLUM01G08680 OGLUM07G08600 OGLUM04G17840 OGLUM10G05810 OGLUM04G20120 OGLUM02G33870 OGLUM02G12850 OGLUM10G18590 EPlOGLuG00000002515 OGLUM01G38500 OGLUM01G28560 OGLUM07G19390 OGLUM09G04860 OGLUM07G00790 OGLUM07G24360 OGLUM01G32410 OGLUM03G16190 EPlOGLuG00000001941 OGLUM04G27050
OGLUM05G10150 OGLUM03G00370 OGLUM04G11090 OGLUM07G03870 OGLUM08G01780 OGLUM01G33740 OGLUM09G17290 OGLUM09G18890 EPlOGLuG00000003450 OGLUM01G12160 OGLUM10G03070 OGLUM05G22480 OGLUM05G27760 OGLUM09G15700 OGLUM05G18960 OGLUM10G08510
